Gluconeogenesis in Aphanizomenon flos-aquae DEX188

Genome GCA_017346855.1 (Cyanobacteriota); 3 of 6 orthologous groups present.

- PpsA, Phosphoenolpyruvate synthase/pyruvate phosphate dikinase (COG0574; EC 2.7.9.1;EC 2.7.9.2): HEQ12_03060 (QSV66033.1, 955 aa), HEQ12_04215 (QSV66231.1, 772 aa), HEQ12_11810 (QSV67540.1, 1205 aa)
- Fbp, Fructose-1,6-bisphosphatase (COG0158; EC 3.1.3.11): HEQ12_13520 (QSV67835.1, 341 aa)
- SuhB, Archaeal fructose-1,6-bisphosphatase (COG0483; EC 3.1.3.11): HEQ12_01120 (QSV65704.1, 276 aa), HEQ12_07600 (QSV69144.1, 270 aa)
Not found in this genome: PckA (COG1866), PckG (COG1274), FbpC (COG3855)
